Organism: Chara braunii
Source: MapMan bin assignment (PLAZA 5.0)

Component PEAPOD (2):
CBR_g49108, CBR_g25753

Component (4):
CBR_g8879, CBR_g4207, CBR_g26384, CBR_g37146

MapMan bin: RNA biosynthesis > transcriptional regulation > transcriptional repression > PPD-KIX repressor complex
Identifier: 15.5.51.7
Parent bin: RNA biosynthesis > transcriptional regulation > transcriptional repression
Child terms with annotated genes: RNA biosynthesis > transcriptional regulation > transcriptional repression > PPD-KIX repressor complex > component PEAPOD (2); RNA biosynthesis > transcriptional regulation > transcriptional repression > PPD-KIX repressor complex > component KIX (4)
